Organism: Eucalyptus grandis
Source: MapMan bin assignment (PLAZA 5.0)

Genes assigned to this bin (2):
- LOC104421825 (UPF0548 protein At2g17695)
- LOC104422818 (UPF0548 protein At2g17695)

MapMan bin: Solute transport > porins > outer membrane porin (OEP23)
Identifier: 24.4.3
Parent bin: Solute transport > porins
